One subsystem of Aeromonas_bestiarum_S27_bc27__testmultiplegenomes_RAST_fbamodel_SEED_model (TheMEMOLab/SalmonMicrobialGenomeAtlas_SMGA), a genome-scale metabolic model of Aeromonas bestiarum: 8 reactions and 12 genes.
The model file names no subsystems; reactions are grouped by the subsystem or pathway that their identifiers have in BiGG, VMH, KEGG or MetaCyc, so a group may be only a fragment of its pathway.

1. (3R)-3-Hydroxybutanoyl-CoA hydro-lyase, EC 4.2.1.55
   (R)-3-Hydroxybutanoyl-CoA <=> H2O + Crotonyl-CoA  (cytosol_0)
   Genes: Aeromonas_bestiarum_S27_bc27__testmultiplegenomes.RAST.CDS.1057

2. isocitrate glyoxylate lyase succinate forming, EC 4.1.3.1
   Isocitrate => Succinate + Glyoxalate  (cytosol_0)
   Genes: Aeromonas_bestiarum_S27_bc27__testmultiplegenomes.RAST.CDS.1416

3. 4 hydroxy 2 oxoglutarate glyoxylate lyase pyruvate forming, EC 4.1.3.16, 4.1.3.42
   4-Hydroxy-2-oxoglutarate <=> Pyruvate + Glyoxalate  (cytosol_0)
   Genes: (Aeromonas_bestiarum_S27_bc27__testmultiplegenomes.RAST.CDS.1710 or Aeromonas_bestiarum_S27_bc27__testmultiplegenomes.RAST.CDS.2887) and (Aeromonas_bestiarum_S27_bc27__testmultiplegenomes.RAST.CDS.2887 or Aeromonas_bestiarum_S27_bc27__testmultiplegenomes.RAST.CDS.1710)

4. hydrogen-peroxide:hydrogen-peroxide oxidoreductase, EC 1.11.1.21, 1.11.1.6
   2 H2O + O2 => 2 H2O2  (cytosol_0)
   Genes: Aeromonas_bestiarum_S27_bc27__testmultiplegenomes.RAST.CDS.3429

5. 3 Hydroxybutanoyl CoA NADP plus oxidoreductase, EC 1.1.1.36
   NADP + (R)-3-Hydroxybutanoyl-CoA <=> NADPH + H+ + Acetoacetyl-CoA  (cytosol_0)
   Genes: Aeromonas_bestiarum_S27_bc27__testmultiplegenomes.RAST.CDS.1097

6. 10-Formyltetrahydrofolate amidohydrolase, EC 3.5.1.10
   H2O + 10-Formyltetrahydrofolate => Formate + H+ + Tetrahydrofolate  (cytosol_0)
   Genes: Aeromonas_bestiarum_S27_bc27__testmultiplegenomes.RAST.CDS.4403

7. Formate:NAD+ oxidoreductase, EC 1.17.1.9, 1.2.1.2
   NAD + Formate => NADH + CO2  (cytosol_0)
   Genes: Aeromonas_bestiarum_S27_bc27__testmultiplegenomes.RAST.CDS.4442 or Aeromonas_bestiarum_S27_bc27__testmultiplegenomes.RAST.CDS.1737

8. 2-Phosphoglycolate phosphohydrolase, EC 3.1.3.18
   H2O + 2-Phosphoglycolate => Phosphate + Glycolate  (cytosol_0)
   Genes: Aeromonas_bestiarum_S27_bc27__testmultiplegenomes.RAST.CDS.4268 or Aeromonas_bestiarum_S27_bc27__testmultiplegenomes.RAST.CDS.812 or Aeromonas_bestiarum_S27_bc27__testmultiplegenomes.RAST.CDS.812 or Aeromonas_bestiarum_S27_bc27__testmultiplegenomes.RAST.CDS.712

Genes: Aeromonas_bestiarum_S27_bc27__testmultiplegenomes.RAST.CDS.1057, Aeromonas_bestiarum_S27_bc27__testmultiplegenomes.RAST.CDS.1416, Aeromonas_bestiarum_S27_bc27__testmultiplegenomes.RAST.CDS.3429, Aeromonas_bestiarum_S27_bc27__testmultiplegenomes.RAST.CDS.4442, Aeromonas_bestiarum_S27_bc27__testmultiplegenomes.RAST.CDS.1737, Aeromonas_bestiarum_S27_bc27__testmultiplegenomes.RAST.CDS.1097, Aeromonas_bestiarum_S27_bc27__testmultiplegenomes.RAST.CDS.1710, Aeromonas_bestiarum_S27_bc27__testmultiplegenomes.RAST.CDS.2887, Aeromonas_bestiarum_S27_bc27__testmultiplegenomes.RAST.CDS.4403, Aeromonas_bestiarum_S27_bc27__testmultiplegenomes.RAST.CDS.4268, Aeromonas_bestiarum_S27_bc27__testmultiplegenomes.RAST.CDS.812, Aeromonas_bestiarum_S27_bc27__testmultiplegenomes.RAST.CDS.712

Subsystem: Glyoxylate and dicarboxylate metabolism